# Porphyromonas gingivalis TDC60

Carbohydrate-active enzymes of this genome, by CAZy family (locus or protein name [GenBank protein]).
Taxonomy ID: 1030843
Lineage: cellular organisms; Bacteria; Pseudomonadati; FCB group; Bacteroidota/Chlorobiota group; Bacteroidota; Bacteroidia; Bacteroidales; Porphyromonadaceae; Porphyromonas; Porphyromonas gingivalis
Glycoside Hydrolases (GH) in 24 proteins; GlycosylTransferases (GT) in 32 proteins; Carbohydrate Esterases (CE) in 2 proteins; Carbohydrate-Binding Modules (CBM) in 3 proteins

GH2 (3): PGTDC60_0824 (Lacz-2) [BAK24986.1]; PGTDC60_1791 (Lacz-1) [BAK25940.1]; PGTDC60_0031 [BAK24201.1]
GH3 (1): PGTDC60_0011 [BAK24182.1]
GH13 (2): PGTDC60_0825 [BAK24987.1]; PGTDC60_0101 (GlgB) [BAK24271.1]
GH20 (1): PGTDC60_0040 (NahA) [BAK24210.1]
GH23 (1): PGTDC60_1197 [BAK25352.1]
GH23+CBM50 (1): PGTDC60_0416 [BAK24585.1]
GH24 (1): PGTDC60_1028 (fragment) [BAK25185.1]
GH27 (1): PGTDC60_0363 [BAK24532.1]
GH29 (2): PGTDC60_1386 [BAK25536.1]; PGTDC60_0143 [BAK24313.1]
GH33 (1): PGTDC60_1468 [BAK25617.1]
GH57 (1): PGTDC60_0617 [BAK24786.1]
GH73+CBM50+CBM50 (1): PGTDC60_0356 [BAK24525.1]
GH92 (4): PGTDC60_0892 [BAK25052.1]; PGTDC60_0592 [BAK24761.1]; PGTDC60_0593 [BAK24762.1]; PGTDC60_0830 [BAK24992.1]
GH108 (1): PGTDC60_1406 [BAK25556.1]
GH109 (1): PGTDC60_1790 [BAK25939.1]
GH171 (1): PGTDC60_0509 [BAK24678.1]
GT2 (12): PGTDC60_0844 [BAK25006.1]; PGTDC60_0395 [BAK24564.1]; PGTDC60_1867 [BAK26016.1]; PGTDC60_1453 [BAK25602.1]; PGTDC60_1431 [BAK25580.1]; PGTDC60_0543 [BAK24712.1]; PGTDC60_0140 [BAK24310.1]; PGTDC60_0388 [BAK24557.1]; PGTDC60_1073 [BAK25230.1]; PGTDC60_1352 [BAK25502.1]; PGTDC60_1408 [BAK25558.1]; PGTDC60_2250 [BAK26387.1]
GT3 (1): PGTDC60_0964 [BAK25121.1]
GT4 (7): PGTDC60_0390 [BAK24559.1]; PGTDC60_1072 [BAK25229.1]; PGTDC60_2125 [BAK26264.1]; PGTDC60_0406 [BAK24575.1]; PGTDC60_0618 [BAK24787.1]; PGTDC60_1060 [BAK25217.1]; PGTDC60_2126 [BAK26265.1]
GT5 (1): PGTDC60_0061 (fragment) [BAK24231.1]
GT9 (1): PGTDC60_1065 (possible fragment) [BAK25222.1]
GT19 (1): PGTDC60_1261 (LpxB) [BAK25416.1]
GT26 (1): PGTDC60_0396 [BAK24565.1]
GT28 (1): PGTDC60_1704 (MurG) [BAK25853.1]
GT30 (1): PGTDC60_0733 [BAK24897.1]
GT35 (1): PGTDC60_1822 (MalP) [BAK25971.1]
GT51 (1): PGTDC60_1910 [BAK26059.1]
GT119 (2): PGTDC60_2072 [BAK26213.1]; PGTDC60_1703 (FtsW) [BAK25852.1]
GT122 (1): PGTDC60_1070 [BAK25227.1]
GTnc (1): PGTDC60_0812 (VimF) [BAK24974.1]
CE4 (1): PGTDC60_1278 [BAK25433.1]
CE11 (1): PGTDC60_0351 [BAK24520.1]
CBM20+CBM20+GH77 (1): PGTDC60_1884 (MalQ) [BAK26033.1]